Pathway: Inositol phosphate metabolism - Slackia exigua
KEGG pathway seig00562
Organism: Slackia exigua (Prokaryotes > Bacteria > Actinomycetota > Slackia)
Projected from a reference pathway through KEGG orthologs, so not all of it need apply to this organism.
Only part of this genome's gene assignments is listed here.
Class: Metabolism > Carbohydrate metabolism

Reactions:
* Glycerone phosphate => D-Glyceraldehyde 3-phosphate. D-Glyceraldehyde 3-phosphate <=> Glycerone phosphate (R01015, EC 5.3.1.1). Catalysed by triosephosphate isomerase (TIM): tpiA (M1L65_04560).
